L-cysteine biosynthesis in Clavibacter phaseoli

Class: Amino-acid biosynthesis. Proteins placed by automatic annotation (unreviewed entries).

Sub-pathway: L-cysteine from L-homocysteine and L-serine
Step 1 of 2: cystathionine beta-synthase (EC 4.2.1.22). Genes: ITJ42_04520 (A0A8I0S9D5)
  L-homocysteine + L-serine = L,L-cystathionine + H2O [RHEA:10112]
